Coenzyme A biosynthesis in Mycobacterium bohemicum

Class: Cofactor biosynthesis. Proteins placed by automatic annotation (unreviewed entries).

Sub-pathway: CoA from (R)-pantothenate
Step 1 of 5: pantothenate kinase (EC 2.7.1.33). Genes: coaX (AWB93_21680, A0A1X1QYK5), coaA (AWB93_09355, A0A1X1R7N3)
  (R)-pantothenate + ATP = (R)-4'-phosphopantothenate + ADP + H(+) [RHEA:16373]
Step 3 of 5: phosphopantothenoylcysteine decarboxylase (EC 4.1.1.36); phosphopantothenate--cysteine ligase (CTP) (EC 6.3.2.5). Genes: coaBC (AWB93_06540, A0A1X1R9Q9)
  N-[(R)-4-phosphopantothenoyl]-L-cysteine + H(+) = (R)-4'-phosphopantetheine + CO2 [RHEA:16793]
  (R)-4'-phosphopantothenate + L-cysteine + CTP = N-[(R)-4-phosphopantothenoyl]-L-cysteine + CMP + diphosphate + H(+) [RHEA:19397]
Step 4 of 5: pantetheine-phosphate adenylyltransferase (EC 2.7.7.3). Genes: coaD (AWB93_10440, A0A1X1R673)
  (R)-4'-phosphopantetheine + ATP + H(+) = 3'-dephospho-CoA + diphosphate [RHEA:19801]
Step 5 of 5: dephospho-CoA kinase (EC 2.7.1.24). Genes: coaE (AWB93_01580, A0A1X1RDX5)
  3'-dephospho-CoA + ATP = ADP + CoA + H(+) [RHEA:18245]
